L-histidine biosynthesis in Thioflexithrix psekupsensis

Class: Amino-acid biosynthesis. Proteins placed by automatic annotation (unreviewed entries).

Sub-pathway: L-histidine from 5-phospho-alpha-D-ribose 1-diphosphate
Step 1 of 9: ATP phosphoribosyltransferase (EC 2.4.2.17). Genes: hisG (TPSD3_09875, A0A251X9W6)
  1-(5-phospho-beta-D-ribosyl)-ATP + diphosphate = 5-phospho-alpha-D-ribose 1-diphosphate + ATP [RHEA:18473]
Step 2 of 9: phosphoribosyl-ATP diphosphatase (EC 3.6.1.31). Genes: hisE (TPSD3_00705, A0A251XC94)
  1-(5-phospho-beta-D-ribosyl)-ATP + H2O = 1-(5-phospho-beta-D-ribosyl)-5'-AMP + diphosphate + H(+) [RHEA:22828]
Step 3 of 9: phosphoribosyl-AMP cyclohydrolase (EC 3.5.4.19); phosphoribosyl-ATP diphosphatase (EC 3.6.1.31). Genes: hisI (TPSD3_02340, A0A251XB52)
  1-(5-phospho-beta-D-ribosyl)-5'-AMP + H2O = 1-(5-phospho-beta-D-ribosyl)-5-[(5-phospho-beta-D-ribosylamino)methylideneamino]imidazole-4-carboxamide [RHEA:20049]
  1-(5-phospho-beta-D-ribosyl)-ATP + H2O = 1-(5-phospho-beta-D-ribosyl)-5'-AMP + diphosphate + H(+) [RHEA:22828]
Step 4 of 9: 1-(5-phosphoribosyl)-5-[(5-phosphoribosylamino)methylideneamino]imidazole-4-carboxamide isomerase (EC 5.3.1.16). Genes: hisA (TPSD3_07165, A0A251X809)
  1-(5-phospho-beta-D-ribosyl)-5-[(5-phospho-beta-D-ribosylamino)methylideneamino]imidazole-4-carboxamide = 5-[(5-phospho-1-deoxy-D-ribulos-1-ylimino)methylamino]-1-(5-phospho-beta-D-ribosyl)imidazole-4-carboxamide [RHEA:15469]
Step 5 of 9: imidazole glycerol-phosphate synthase (EC 4.3.2.10). Genes: hisF (TPSD3_07170, A0A251X9C5)
  5-[(5-phospho-1-deoxy-D-ribulos-1-ylimino)methylamino]-1-(5-phospho-beta-D-ribosyl)imidazole-4-carboxamide + L-glutamine = D-erythro-1-(imidazol-4-yl)glycerol 3-phosphate + 5-amino-1-(5-phospho-beta-D-ribosyl)imidazole-4-carboxamide + L-glutamate + H(+) [RHEA:24793]
Step 5 of 9: imidazole glycerol-phosphate synthase (EC 4.3.2.10); glutaminase (EC 3.5.1.2). Genes: hisH (TPSD3_16405, A0A251X386)
  5-[(5-phospho-1-deoxy-D-ribulos-1-ylimino)methylamino]-1-(5-phospho-beta-D-ribosyl)imidazole-4-carboxamide + L-glutamine = D-erythro-1-(imidazol-4-yl)glycerol 3-phosphate + 5-amino-1-(5-phospho-beta-D-ribosyl)imidazole-4-carboxamide + L-glutamate + H(+) [RHEA:24793]
  L-glutamine + H2O = L-glutamate + NH4(+) [RHEA:15889]
Step 6 of 9: imidazoleglycerol-phosphate dehydratase (EC 4.2.1.19). Genes: hisB (TPSD3_16410, A0A251X4K7)
  D-erythro-1-(imidazol-4-yl)glycerol 3-phosphate = 3-(imidazol-4-yl)-2-oxopropyl phosphate + H2O [RHEA:11040]
Step 7 of 9: histidinol-phosphate transaminase (EC 2.6.1.9). Genes: hisC (TPSD3_07175, A0A251X8W1), hisC (TPSD3_02945, A0A251XAY5)
  L-histidinol phosphate + 2-oxoglutarate = 3-(imidazol-4-yl)-2-oxopropyl phosphate + L-glutamate [RHEA:23744]
Step 8 of 9: histidinol-phosphatase (EC 3.1.3.15); inositol-phosphate phosphatase (EC 3.1.3.25). Genes: TPSD3_00230 (A0A251XC35)
  L-histidinol phosphate + H2O = L-histidinol + phosphate [RHEA:14465]
  a myo-inositol phosphate + H2O = myo-inositol + phosphate [RHEA:24056]
Step 9 of 9: histidinol dehydrogenase (EC 1.1.1.23). Genes: hisD (TPSD3_14515, A0A251X499)
  L-histidinol + 2 NAD(+) + H2O = L-histidine + 2 NADH + 3 H(+) [RHEA:20641]

Not placed at a step:
Other members. Genes: hisZ (TPSD3_10030, A0A251X9I9)
